A KEGG organism pathway
Organism: Paraburkholderia caribensis (Prokaryotes > Bacteria > Betaproteobacteria > Paraburkholderia)
Derived from the reference map by orthology, which does not show that the pathway is active here.

Reactions:
1D-myo-Inositol 3-phosphate => myo-Inositol. 1D-myo-Inositol 3-phosphate + H2O <=> myo-Inositol + Orthophosphate (R01187, EC 3.1.3.25). Catalysed by myo-inositol-1(or 4)-monophosphatase: K788_0000463, K788_0003708.
1-Phosphatidyl-D-myo-inositol => Inositol 1-phosphate. 1-Phosphatidyl-D-myo-inositol + H2O <=> Inositol 1-phosphate + 1,2-Diacyl-sn-glycerol (R03332, EC 3.1.4.3). Catalysed by phospholipase C: K788_0005762, K788_0005041, K788_0006458, K788_0005693.
Inositol 1-phosphate => myo-Inositol. Inositol 1-phosphate + H2O <=> myo-Inositol + Orthophosphate (R01185, EC 3.1.3.25). Catalysed by myo-inositol-1(or 4)-monophosphatase: K788_0000463, K788_0003708.
myo-Inositol <=> 2,4,6/3,5-Pentahydroxycyclohexanone. myo-Inositol + NAD+ <=> 2,4,6/3,5-Pentahydroxycyclohexanone + NADH + H+ (R01183, EC 1.1.1.18). Catalysed by myo-inositol 2-dehydrogenase / D-chiro-inositol 1-dehydrogenase: K788_0005662, K788_0005661.
2,4,6/3,5-Pentahydroxycyclohexanone <=> 3D-3,5/4-Trihydroxycyclohexane-1,2-dione. 2,4,6/3,5-Pentahydroxycyclohexanone <=> 3D-3,5/4-Trihydroxycyclohexane-1,2-dione + H2O (R02782, EC 4.2.1.44). Catalysed by inosose dehydratase: K788_0005654.
3D-3,5/4-Trihydroxycyclohexane-1,2-dione => 5-Deoxy-D-glucuronate. 3D-3,5/4-Trihydroxycyclohexane-1,2-dione + H2O <=> 5-Deoxy-D-glucuronate (R08603, EC 3.7.1.22). Catalysed by 3D-(3,5/4)-trihydroxycyclohexane-1,2-dione acylhydrolase (decyclizing): K788_0005655.
5-Deoxy-D-glucuronate <=> 2-Deoxy-5-keto-D-gluconic acid (R08503, EC 5.3.1.30). Catalysed by 5-deoxy-glucuronate isomerase: K788_0005653.
2-Deoxy-5-keto-D-gluconic acid => 2-Deoxy-5-keto-D-gluconic acid 6-phosphate. 2-Deoxy-5-keto-D-gluconic acid + ATP <=> 2-Deoxy-5-keto-D-gluconic acid 6-phosphate + ADP (R05661, EC 2.7.1.92). Catalysed by 5-dehydro-2-deoxygluconokinase: K788_0005656.
3-Oxopropanoate => Acetyl-CoA. 3-Oxopropanoate + CoA + NAD+ <=> Acetyl-CoA + CO2 + NADH + H+ (R00705, EC 1.2.1.18, 1.2.1.27). Catalysed by malonate-semialdehyde dehydrogenase (acetylating) / methylmalonate-semialdehyde dehydrogenase: K788_0004367, K788_0003602, K788_0004216, K788_0008226.
3-Oxopropanoate => Acetyl-CoA. 3-Oxopropanoate + CoA + NADP+ <=> Acetyl-CoA + CO2 + NADPH + H+ (R00706, EC 1.2.1.18). Catalysed by malonate-semialdehyde dehydrogenase (acetylating) / methylmalonate-semialdehyde dehydrogenase: K788_0004367, K788_0003602, K788_0004216, K788_0008226.
Glycerone phosphate => D-Glyceraldehyde 3-phosphate. D-Glyceraldehyde 3-phosphate <=> Glycerone phosphate (R01015, EC 5.3.1.1). Catalysed by triosephosphate isomerase (TIM): K788_0008178.
myo-Inositol 4-phosphate => myo-Inositol. myo-Inositol 4-phosphate + H2O <=> myo-Inositol + Orthophosphate (R01186, EC 3.1.3.25). Catalysed by myo-inositol-1(or 4)-monophosphatase: K788_0000463, K788_0003708.
1D-chiro-Inositol <=> 1-Keto-D-chiro-inositol. 1D-chiro-Inositol + NAD+ <=> 1-Keto-D-chiro-inositol + NADH + H+ (R09951, EC 1.1.1.369). Catalysed by myo-inositol 2-dehydrogenase / D-chiro-inositol 1-dehydrogenase: K788_0005662, K788_0005661.
scyllo-Inositol <=> 2,4,6/3,5-Pentahydroxycyclohexanone. scyllo-Inositol + NADP+ <=> 2,4,6/3,5-Pentahydroxycyclohexanone + NADPH + H+ (R09954, EC 1.1.1.-). Catalysed by scyllo-inositol 2-dehydrogenase (NADP+): K788_0002483.

The pathway described above: Inositol phosphate metabolism - Paraburkholderia caribensis
KEGG pathway bcai00562
Class: Metabolism > Carbohydrate metabolism
